Glycine, serine and threonine metabolism in Homo sapiens
Subsystem of ecHumanGEM_batch (ecModels, model), a genome-scale metabolic model of Homo sapiens. It holds 174 reactions and 58 genes.

reaction | equation | compartment | EC | gene rule | PMID
HMR_9718 | ATP + homoserine => ADP + H+ + O-phospho-L-homoserine | cytosol | 2.7.1.39 | - | -
HMR_9486 | H2O + O-phospho-L-homoserine => Pi + threonine | cytosol | 4.2.3.1 | THNSL1 | -
HMR_4284 | threonine => acetaldehyde + glycine | cytosol | - | - | -
(No1) | glycine + SAM + 5.3522e-06 prot_Q14749 => H+ + SAH + sarcosine | cytosol | - | GNMT | -
(arm) | formaldehyde + H+ + NADPH + sarcosine => pmet_HMR_4700 | cytosol | - | PDPR or DMGDH | -
(No1) | pmet_HMR_4700 + 0.00092593 prot_Q8NCN5 => dimethylglycine + H2O + NADP+ | cytosol | - | PDPR | -
(reversible) (arm) | dimethylglycine + H2O + NADP+ => pmet_HMR_4700_REV | cytosol | - | PDPR or DMGDH | -
(reversible) (No1) | 0.00092593 prot_Q8NCN5 + pmet_HMR_4700_REV => formaldehyde + H+ + NADPH + sarcosine | cytosol | - | PDPR | -
(reversible) (No2) | 0.00092593 prot_Q9UI17 + pmet_HMR_4700_REV => formaldehyde + H+ + NADPH + sarcosine | cytosol | - | DMGDH | -
(No2) | pmet_HMR_4700 + 0.00092593 prot_Q9UI17 => dimethylglycine + H2O + NADP+ | cytosol | - | DMGDH | -
(No1) | arginine + glycine + 5.3522e-06 prot_P50440 => guanidinoacetate + ornithine | cytosol | - | GATM | -
(reversible) (No1) | guanidinoacetate + ornithine + 1.4854e-06 prot_P50440 => arginine + glycine | cytosol | - | GATM | -
Formation of Hexanoyl-Glycine (No1) | glycine + hexanoyl-CoA + 6.0386e-05 prot_Q6IB77 => CoA + H+ + Hexanoyl-Glycine | cytosol | - | GLYAT | -
Formation of Suberyl-Glycine (No1) | glycine + Suberyl Coenzyme A + 8.6806e-05 prot_Q6IB77 => CoA + H+ + Suberyl-Glycine | cytosol | - | GLYAT | -
(reversible) (No1) | 5,10-methylene-THF + glycine + H2O + 1.8519e-05 prot_P34896 => serine + THF | cytosol | - | SHMT1 | -
(No1) | serine + THF + 1.8519e-05 prot_P34896 => 5,10-methylene-THF + glycine + H2O | cytosol | - | SHMT1 | -
(arm) | serine => pmet_HMR_3883 | cytosol | - | SDS or SDSL or SRR | -
(No1) | pmet_HMR_3883 + 9.6787e-07 prot_P20132 => H+ + NH3 + pyruvate | cytosol | - | SDS | -
(No1) | pyruvate + serine + 9.5785e-06 prot_P21549 => alanine + hydroxypyruvate | cytosol | - | AGXT | -
(arm) | alanine + GSH => pmet_HMR_4937 | cytosol | - | GGT5 or GGT1 or GGTLC2 or GGT7 or ENSG00000133475 or GGT6 or GGTLC3 | -
(No1) | pmet_HMR_4937 + 2.4155e-07 prot_P36269 => cys-gly + gamma-L-glutamyl-L-alanine | cytosol | - | GGT5 | -
(reversible) (arm) | cys-gly + gamma-L-glutamyl-L-alanine => pmet_HMR_4937_REV | cytosol | - | GGT5 or GGT1 or GGTLC2 or GGT7 or ENSG00000133475 or GGT6 or GGTLC3 | -
(reversible) (No1) | 2.4155e-07 prot_P36269 + pmet_HMR_4937_REV => alanine + GSH | cytosol | - | GGT5 | -
(reversible) (No1) | acetate + alanine + 1.5694e-06 prot_Q03154 => H2O + N-acetyl-L-alanine | cytosol | - | ACY1 | -
(No1) | H2O + N-acetyl-L-alanine + 1.5694e-06 prot_Q03154 => acetate + alanine | cytosol | - | ACY1 | -
(reversible) (No2) | 2.4155e-07 prot_P19440 + pmet_HMR_4937_REV => alanine + GSH | cytosol | - | GGT1 | -
(reversible) (No3) | 2.4155e-07 prot_Q14390 + pmet_HMR_4937_REV => alanine + GSH | cytosol | - | GGTLC2 | -
(reversible) (No4) | 2.4155e-07 prot_Q9UJ14 + pmet_HMR_4937_REV => alanine + GSH | cytosol | - | GGT7 | -
(reversible) (No5) | 2.4155e-07 prot_P36268 + pmet_HMR_4937_REV => alanine + GSH | cytosol | - | ENSG00000133475 | -
(reversible) (No6) | 2.4155e-07 prot_Q6P531 + pmet_HMR_4937_REV => alanine + GSH | cytosol | - | GGT6 | -
(reversible) (No7) | 2.4155e-07 prot_B5MD39 + pmet_HMR_4937_REV => alanine + GSH | cytosol | - | GGTLC3 | -
(No2) | pmet_HMR_4937 + 2.4155e-07 prot_P19440 => cys-gly + gamma-L-glutamyl-L-alanine | cytosol | - | GGT1 | -
(No3) | pmet_HMR_4937 + 2.4155e-07 prot_Q14390 => cys-gly + gamma-L-glutamyl-L-alanine | cytosol | - | GGTLC2 | -
(No4) | pmet_HMR_4937 + 2.4155e-07 prot_Q9UJ14 => cys-gly + gamma-L-glutamyl-L-alanine | cytosol | - | GGT7 | -
(No5) | pmet_HMR_4937 + 2.4155e-07 prot_P36268 => cys-gly + gamma-L-glutamyl-L-alanine | cytosol | - | ENSG00000133475 | -
(No6) | pmet_HMR_4937 + 2.4155e-07 prot_Q6P531 => cys-gly + gamma-L-glutamyl-L-alanine | cytosol | - | GGT6 | -
(No7) | pmet_HMR_4937 + 2.4155e-07 prot_B5MD39 => cys-gly + gamma-L-glutamyl-L-alanine | cytosol | - | GGTLC3 | -
(No1) | hydroxypyruvate + 8.3417e-08 prot_Q5T013 => 2-hydroxy-3-oxopropanoate | cytosol | - | HYI | -
(No2) | pmet_HMR_3883 + 9.6787e-07 prot_Q96GA7 => H+ + NH3 + pyruvate | cytosol | - | SDSL | -
(No3) | pmet_HMR_3883 + 0.00019701 prot_Q9GZT4 => H+ + NH3 + pyruvate | cytosol | - | SRR | -
(arm) | serine => pmet_HMR_4200 | cytosol | - | SDS or SDSL or SRR | -
(No1) | 9.6787e-07 prot_P20132 + pmet_HMR_4200 => dehydroalanine + H2O | cytosol | - | SDS | -
(arm) | dehydroalanine + H2O => pmet_HMR_3974 | cytosol | - | SDS or SDSL or SRR | -
(No1) | 9.6787e-07 prot_P20132 + pmet_HMR_3974 => H+ + NH3 + pyruvate | cytosol | - | SDS | -
(No2) | 9.6787e-07 prot_Q96GA7 + pmet_HMR_3974 => H+ + NH3 + pyruvate | cytosol | - | SDSL | -
(No3) | 0.00019701 prot_Q9GZT4 + pmet_HMR_3974 => H+ + NH3 + pyruvate | cytosol | - | SRR | -
(No2) | 9.6787e-07 prot_Q96GA7 + pmet_HMR_4200 => dehydroalanine + H2O | cytosol | - | SDSL | -
(No3) | 0.00019701 prot_Q9GZT4 + pmet_HMR_4200 => dehydroalanine + H2O | cytosol | - | SRR | -
(No1) | 6 ATP + 6 glutamate + THF + 0.00023742 prot_Q05932 => 6 ADP + 6 H+ + 6 Pi + THF-hexaglutamate | cytosol | - | FPGS | -
(No1) | 6 H2O + THF-hexaglutamate + 8.25e-06 prot_Q92820 => 6 glutamate + THF | cytosol | - | GGH | -
(No1) | 3-phosphonooxypyruvate + glutamate + 2.2474e-07 prot_Q9Y617 => 3-phosphoserine + AKG | cytosol | - | PSAT1 | -
(arm) | 3-phosphoserine + H2O => pmet_HMR_3843 | cytosol | - | VPS29 or PSPH | -
(No1) | pmet_HMR_3843 + 2.8607e-07 prot_Q9UBQ0 => Pi + serine | cytosol | - | VPS29 | -
(No2) | pmet_HMR_3843 + 2.8607e-07 prot_P78330 => Pi + serine | cytosol | - | PSPH | -
(reversible) (No1) | 3-phosphoserine + AKG + 2.2474e-07 prot_Q9Y617 => 3-phosphonooxypyruvate + glutamate | cytosol | - | PSAT1 | -
(reversible) (arm) | 3-phosphonooxypyruvate + H+ + NADH => pmet_HMR_3839_REV | cytosol | - | PHGDH or UBAC2 | -
(reversible) (No1) | 8.9318e-07 prot_O43175 + pmet_HMR_3839_REV => 3-phospho-D-glycerate + NAD+ | cytosol | - | PHGDH | -
(arm) | 3-phospho-D-glycerate + NAD+ => pmet_HMR_3839 | cytosol | - | PHGDH or UBAC2 | -
(No1) | 1.5288e-07 prot_O43175 + pmet_HMR_3839 => 3-phosphonooxypyruvate + H+ + NADH | cytosol | - | PHGDH | -
(No2) | pmet_HMR_3839 + 1.5288e-07 prot_Q8NBM4 => 3-phosphonooxypyruvate + H+ + NADH | cytosol | - | UBAC2 | -
(reversible) (No2) | 8.9318e-07 prot_Q8NBM4 + pmet_HMR_3839_REV => 3-phospho-D-glycerate + NAD+ | cytosol | - | UBAC2 | -
(arm) | threonine => pmet_HMR_4348 | cytosol | - | SDS or SDSL | -
(No1) | 9.6787e-07 prot_P20132 + pmet_HMR_4348 => 2-oxobutyrate + H+ + NH3 | cytosol | - | SDS | -
HMR_8442 | 2-oxobutyrate + CoA + NAD+ => CO2 + NADH + propanoyl-CoA | cytosol | 1.2.7.2 | - | -
(No2) | 9.6787e-07 prot_Q96GA7 + pmet_HMR_4348 => 2-oxobutyrate + H+ + NH3 | cytosol | - | SDSL | -
(No1) | ATP + glycerate + 7.7809e-07 prot_Q8IVS8 => 3-phospho-D-glycerate + ADP + H+ | cytosol | - | GLYCTK | -
(No1) | ATP [mitochondria] + glycerate [mitochondria] + 7.7809e-07 prot_Q8IVS8 [cytosol] => 3-phospho-D-glycerate [mitochondria] + ADP [mitochondria] + H+ [mitochondria] | several | - | GLYCTK | -
(arm) | H2O + O2 + sarcosine => pmet_HMR_3849 | peroxisome | - | SARDH or PIPOX | -
(No1) | 0.0042735 prot_Q9UL12 [cytosol] + pmet_HMR_3849 [peroxisome] => formaldehyde [peroxisome] + glycine [peroxisome] + H2O2 [peroxisome] | several | - | SARDH | -
(No1) | glycine [peroxisome] + H2O [peroxisome] + O2 [peroxisome] + 0.00030864 prot_P14920 [cytosol] => glyoxalate [peroxisome] + H+ [peroxisome] + H2O2 [peroxisome] + NH3 [peroxisome] | several | - | DAO | -
(No1) | alanine [peroxisome] + glyoxalate [peroxisome] + 2.2474e-07 prot_P21549 [cytosol] => glycine [peroxisome] + pyruvate [peroxisome] | several | - | AGXT | -
(No1) | pyruvate [peroxisome] + serine [peroxisome] + 9.5785e-06 prot_P21549 [cytosol] => alanine [peroxisome] + hydroxypyruvate [peroxisome] | several | - | AGXT | -
(No2) | pmet_HMR_3849 [peroxisome] + 8.7627e-06 prot_Q9P0Z9 [cytosol] => formaldehyde [peroxisome] + glycine [peroxisome] + H2O2 [peroxisome] | several | - | PIPOX | -
(No1) | aminoacetone + H2O + O2 + 0.00019026 prot_Q16853 => H+ + H2O2 + methylglyoxal + NH3 | cytosol | - | AOC3 | -
(No1) | H+ + methylglyoxal + NADH + 4.1459e-06 prot_Q9UBQ7 => D-lactaldehyde + NAD+ | cytosol | - | GRHPR | -
(No1) | choline + NAD+ + 1.5288e-07 prot_Q8NE62 => betaine + H+ + NADH | cytosol | - | CHDH | -
(No1) | betaine + H2O + NAD+ + 1.3959e-06 prot_P49419 => betaine + 2 H+ + NADH | cytosol | - | ALDH7A1 | -
(arm) | betaine + homocysteine => pmet_HMR_4699 | cytosol | - | BHMT2 or BHMT | -
(No1) | pmet_HMR_4699 + 3.1566e-06 prot_Q9H2M3 => dimethylglycine + methionine | cytosol | - | BHMT2 | -
(No2) | pmet_HMR_4699 + 3.1566e-06 prot_Q93088 => dimethylglycine + methionine | cytosol | - | BHMT | -
(No1) | betaine + H2O + NADP+ + 4.1152e-06 prot_P49419 => betaine + 2 H+ + NADPH | cytosol | - | ALDH7A1 | -
(No1) | dimethylglycine [mitochondria] + FAD [mitochondria] + H2O [mitochondria] + 0.00092593 prot_Q9UI17 [cytosol] => FADH2 [mitochondria] + formaldehyde [mitochondria] + sarcosine [mitochondria] | several | - | DMGDH | -
(No1) | choline [mitochondria] + FAD [mitochondria] + 3.858e-09 prot_Q8NE62 [cytosol] => betaine [mitochondria] + FADH2 [mitochondria] | several | - | CHDH | -
(No1) | betaine [mitochondria] + H2O [mitochondria] + NAD+ [mitochondria] + 1.3959e-06 prot_P49419 [cytosol] => betaine [mitochondria] + 2 H+ [mitochondria] + NADH [mitochondria] | several | - | ALDH7A1 | -
HMR_3860 | H+ + L-2-amino-3-oxobutanoic acid => aminoacetone + CO2 | mitochondria | - | - | -
Acetylation of Glycine | acetyl-CoA + glycine => CoA + H+ + Acetyl-Glycine | mitochondria | - | - | -
Acetylation of Threonine | acetyl-CoA + threonine => CoA + H+ + Acetyl-Threonine | mitochondria | - | - | -
Acetylation of Homoserine | acetyl-CoA + homoserine => CoA + H+ + Acetylhomoserine | mitochondria | - | - | -
(arm) | CoA + H+ + isobutyrylglycine => pmet_HMR_3750 | mitochondria | - | GLYAT or GLYATL2 or GLYATL1 | -
(No1) | pmet_HMR_3750 [mitochondria] + 1.8519e-05 prot_Q6IB77 [cytosol] => glycine [mitochondria] + isobutyryl-CoA [mitochondria] | several | - | GLYAT | -
(arm) | 2-methylbutyryl-CoA + glycine => pmet_HMR_3782 | mitochondria | - | GLYAT or GLYATL2 or GLYATL1 | -
(No1) | 8.6806e-05 prot_Q6IB77 [cytosol] + pmet_HMR_3782 [mitochondria] => 2-methylbutyrylglycine [mitochondria] + CoA [mitochondria] + H+ [mitochondria] | several | - | GLYAT | -
(reversible) (arm) | 2-methylbutyrylglycine + CoA + H+ => pmet_HMR_3782_REV | mitochondria | - | GLYAT or GLYATL2 or GLYATL1 | -
(reversible) (No1) | 1.8519e-05 prot_Q6IB77 [cytosol] + pmet_HMR_3782_REV [mitochondria] => 2-methylbutyryl-CoA [mitochondria] + glycine [mitochondria] | several | - | GLYAT | -
(No1) | 2-methylbutyryl-CoA [mitochondria] + FAD [mitochondria] + 6.825e-06 prot_P45954 [cytosol] => FADH2 [mitochondria] + tiglyl-CoA [mitochondria] | several | - | ACADSB | -
Formation of Tiglylglycine (No1) | glycine [mitochondria] + tiglyl-CoA [mitochondria] + 8.6806e-05 prot_Q6IB77 [cytosol] => CoA [mitochondria] + H+ [mitochondria] + Tiglyl Glycine [mitochondria] | several | - | GLYAT | -
Formation of Tiglylglycine (reversible) (No1) | CoA [mitochondria] + H+ [mitochondria] + Tiglyl Glycine [mitochondria] + 1.8519e-05 prot_Q6IB77 [cytosol] => glycine [mitochondria] + tiglyl-CoA [mitochondria] | several | - | GLYAT | -
(arm) | glycine + H+ + succinyl-CoA => pmet_HMR_4742 | mitochondria | - | ALAS1 or ALAS2 or CPNE7 | -
(No1) | 0.00030193 prot_P13196 [cytosol] + pmet_HMR_4742 [mitochondria] => 5-aminolevulinate [mitochondria] + CO2 [mitochondria] + CoA [mitochondria] | several | - | ALAS1 | -
(No2) | 0.00030193 prot_P22557 [cytosol] + pmet_HMR_4742 [mitochondria] => 5-aminolevulinate [mitochondria] + CO2 [mitochondria] + CoA [mitochondria] | several | - | ALAS2 | -
(No3) | 0.00030193 prot_Q9UBL6 [cytosol] + pmet_HMR_4742 [mitochondria] => 5-aminolevulinate [mitochondria] + CO2 [mitochondria] + CoA [mitochondria] | several | - | CPNE7 | -
(No1) | 5,10-methylene-THF [mitochondria] + glycine [mitochondria] + H2O [mitochondria] + 1.8519e-05 prot_P34897 [cytosol] => serine [mitochondria] + THF [mitochondria] | several | - | SHMT2 | -
(reversible) (No1) | serine [mitochondria] + THF [mitochondria] + 1.8519e-05 prot_P34897 [cytosol] => 5,10-methylene-THF [mitochondria] + glycine [mitochondria] + H2O [mitochondria] | several | - | SHMT2 | -
(No1) | glycine [mitochondria] + H+ [mitochondria] + lipoamide [mitochondria] + 4.2801e-07 prot_P09622 [cytosol] + 4.2801e-07 prot_P23378 [cytosol] + 4.2801e-07 prot_P23434 [cytosol] + 4.2801e-07 prot_P48728 [cytosol] => CO2 [mitochondria] + S-aminomethyldihydrolipoamide [mitochondria] | several | - | DLD and GCSH and AMT and GLDC | -
(No1) | S-aminomethyldihydrolipoamide [mitochondria] + THF [mitochondria] + 8.4482e-09 prot_P09622 [cytosol] + 8.4482e-09 prot_P23378 [cytosol] + 8.4482e-09 prot_P23434 [cytosol] + 8.4482e-09 prot_P48728 [cytosol] => 5,10-methylene-THF [mitochondria] + dihydrolipoamide [mitochondria] + H+ [mitochondria] + NH3 [mitochondria] | several | - | DLD and GCSH and AMT and GLDC | -
(reversible) (No1) | dihydrolipoamide [mitochondria] + NAD+ [mitochondria] + 3.0899e-07 prot_P09622 [cytosol] + 3.0899e-07 prot_P23378 [cytosol] + 3.0899e-07 prot_P23434 [cytosol] + 3.0899e-07 prot_P48728 [cytosol] => H+ [mitochondria] + lipoamide [mitochondria] + NADH [mitochondria] | several | - | DLD and GCSH and AMT and GLDC | -
(No1) | H+ [mitochondria] + lipoamide [mitochondria] + NADH [mitochondria] + 4.2801e-07 prot_P09622 [cytosol] + 4.2801e-07 prot_P23378 [cytosol] + 4.2801e-07 prot_P23434 [cytosol] + 4.2801e-07 prot_P48728 [cytosol] => dihydrolipoamide [mitochondria] + NAD+ [mitochondria] | several | - | DLD and GCSH and AMT and GLDC | -
(No1) | glycine [mitochondria] + H+ [mitochondria] + lipoylprotein [mitochondria] + 3.0899e-07 prot_P09622 [cytosol] + 3.0899e-07 prot_P23378 [cytosol] + 3.0899e-07 prot_P23434 [cytosol] + 3.0899e-07 prot_P48728 [cytosol] => CO2 [mitochondria] + S-aminomethyldihydrolipoylprotein [mitochondria] | several | - | DLD and GCSH and AMT and GLDC | -
(No1) | S-aminomethyldihydrolipoylprotein [mitochondria] + THF [mitochondria] + 8.4482e-09 prot_P09622 [cytosol] + 8.4482e-09 prot_P23378 [cytosol] + 8.4482e-09 prot_P23434 [cytosol] + 8.4482e-09 prot_P48728 [cytosol] => 5,10-methylene-THF [mitochondria] + dihydrolipoylprotein [mitochondria] + H+ [mitochondria] + NH3 [mitochondria] | several | - | DLD and GCSH and AMT and GLDC | -
(reversible) (No1) | dihydrolipoylprotein [mitochondria] + NAD+ [mitochondria] + 4.8393e-07 prot_P09622 [cytosol] + 4.8393e-07 prot_P23378 [cytosol] + 4.8393e-07 prot_P23434 [cytosol] + 4.8393e-07 prot_P48728 [cytosol] => H+ [mitochondria] + lipoylprotein [mitochondria] + NADH [mitochondria] | several | - | DLD and GCSH and AMT and GLDC | -
(No1) | H+ [mitochondria] + lipoylprotein [mitochondria] + NADH [mitochondria] + 8.1699e-07 prot_P09622 [cytosol] + 8.1699e-07 prot_P23378 [cytosol] + 8.1699e-07 prot_P23434 [cytosol] + 8.1699e-07 prot_P48728 [cytosol] => dihydrolipoylprotein [mitochondria] + NAD+ [mitochondria] | several | - | DLD and GCSH and AMT and GLDC | -
Formation of Propionyl-Glycine (No1) | glycine [mitochondria] + propanoyl-CoA [mitochondria] + 8.6806e-05 prot_Q6IB77 [cytosol] => CoA [mitochondria] + H+ [mitochondria] + Propionyl-Glycine [mitochondria] | several | - | GLYAT | -
Formation of Propionyl-Glycine (reversible) (No1) | CoA [mitochondria] + H+ [mitochondria] + Propionyl-Glycine [mitochondria] + 1.8519e-05 prot_Q6IB77 [cytosol] => glycine [mitochondria] + propanoyl-CoA [mitochondria] | several | - | GLYAT | -
(reversible) (arm) | glycine + isobutyryl-CoA => pmet_HMR_3750_REV | mitochondria | - | GLYAT or GLYATL2 or GLYATL1 | -
(reversible) (No1) | 8.6806e-05 prot_Q6IB77 [cytosol] + pmet_HMR_3750_REV [mitochondria] => CoA [mitochondria] + H+ [mitochondria] + isobutyrylglycine [mitochondria] | several | - | GLYAT | -
(reversible) (No2) | 8.6806e-05 prot_Q8WU03 [cytosol] + pmet_HMR_3750_REV [mitochondria] => CoA [mitochondria] + H+ [mitochondria] + isobutyrylglycine [mitochondria] | several | - | GLYATL2 | -
(reversible) (No3) | 8.6806e-05 prot_Q969I3 [cytosol] + pmet_HMR_3750_REV [mitochondria] => CoA [mitochondria] + H+ [mitochondria] + isobutyrylglycine [mitochondria] | several | - | GLYATL1 | -
(reversible) (arm) | glycine + isovaleryl-CoA => pmet_HMR_3771_REV | mitochondria | - | GLYAT or GLYATL2 or GLYATL1 | -
(reversible) (No1) | 8.6806e-05 prot_Q6IB77 [cytosol] + pmet_HMR_3771_REV [mitochondria] => CoA [mitochondria] + H+ [mitochondria] + isovalerylglycine [mitochondria] | several | - | GLYAT | -
(arm) | CoA + H+ + isovalerylglycine => pmet_HMR_3771 | mitochondria | - | GLYAT or GLYATL2 or GLYATL1 | -
(No1) | 1.8519e-05 prot_Q6IB77 [cytosol] + pmet_HMR_3771 [mitochondria] => glycine [mitochondria] + isovaleryl-CoA [mitochondria] | several | - | GLYAT | -
(reversible) (arm) | 3-methylcrotonyl-CoA + glycine => pmet_HMR_3772_REV | mitochondria | - | GLYAT or GLYATL2 or GLYATL1 | -
(reversible) (No1) | 8.6806e-05 prot_Q6IB77 [cytosol] + pmet_HMR_3772_REV [mitochondria] => 3-methylcrotonoylglycine [mitochondria] + CoA [mitochondria] + H+ [mitochondria] | several | - | GLYAT | -
(arm) | 3-methylcrotonoylglycine + CoA + H+ => pmet_HMR_3772 | mitochondria | - | GLYAT or GLYATL2 or GLYATL1 | -
(No1) | 1.8519e-05 prot_Q6IB77 [cytosol] + pmet_HMR_3772 [mitochondria] => 3-methylcrotonyl-CoA [mitochondria] + glycine [mitochondria] | several | - | GLYAT | -
(No1) | 3-methylcrotonyl-CoA [mitochondria] + FADH2 [mitochondria] + 6.825e-06 prot_P45954 [cytosol] => FAD [mitochondria] + isovaleryl-CoA [mitochondria] | several | - | ACADSB | -
(reversible) (No1) | FAD [mitochondria] + isovaleryl-CoA [mitochondria] + 2.7778e-05 prot_P45954 [cytosol] => 3-methylcrotonyl-CoA [mitochondria] + FADH2 [mitochondria] | several | - | ACADSB | -
(reversible) (No1) | acetyl-CoA [mitochondria] + glycine [mitochondria] + 7.215e-06 prot_O75600 [cytosol] => CoA [mitochondria] + L-2-amino-3-oxobutanoic acid [mitochondria] | several | - | GCAT | -
(No1) | CoA [mitochondria] + L-2-amino-3-oxobutanoic acid [mitochondria] + 1.4172e-07 prot_O75600 [cytosol] => acetyl-CoA [mitochondria] + glycine [mitochondria] | several | - | GCAT | -
(reversible) (No1) | acetyl-CoA [mitochondria] + alanine [mitochondria] + 7.215e-06 prot_Q8N159 [cytosol] => CoA [mitochondria] + H+ [mitochondria] + N-acetyl-L-alanine [mitochondria] | several | - | NAGS | -
(No1) | CoA [mitochondria] + H+ [mitochondria] + N-acetyl-L-alanine [mitochondria] + 1.4172e-07 prot_Q8N159 [cytosol] => acetyl-CoA [mitochondria] + alanine [mitochondria] | several | - | NAGS | -
(arm) | alanine + glyoxalate => pmet_HMR_4788 | mitochondria | - | AGXT2 or AGXT | -
(No1) | 2.2474e-07 prot_Q9BYV1 [cytosol] + pmet_HMR_4788 [mitochondria] => glycine [mitochondria] + pyruvate [mitochondria] | several | - | AGXT2 | -
(reversible) (arm) | glycine + succinyl-CoA => pmet_HMR_3939_REV | mitochondria | - | ALAS1 or ALAS2 or CPNE7 | -
(reversible) (No1) | 0.00030193 prot_P13196 [cytosol] + pmet_HMR_3939_REV [mitochondria] => 2-amino-3-oxoadipate [mitochondria] + CoA [mitochondria] | several | - | ALAS1 | -
(arm) | 2-amino-3-oxoadipate + CoA => pmet_HMR_3939 | mitochondria | - | ALAS1 or ALAS2 or CPNE7 | -
(No1) | pmet_HMR_3939 [mitochondria] + 0.00030193 prot_P13196 [cytosol] => glycine [mitochondria] + succinyl-CoA [mitochondria] | several | - | ALAS1 | -
(No2) | pmet_HMR_3939 [mitochondria] + 0.00030193 prot_P22557 [cytosol] => glycine [mitochondria] + succinyl-CoA [mitochondria] | several | - | ALAS2 | -
(No3) | pmet_HMR_3939 [mitochondria] + 0.00030193 prot_Q9UBL6 [cytosol] => glycine [mitochondria] + succinyl-CoA [mitochondria] | several | - | CPNE7 | -
(reversible) (No2) | 0.00030193 prot_P22557 [cytosol] + pmet_HMR_3939_REV [mitochondria] => 2-amino-3-oxoadipate [mitochondria] + CoA [mitochondria] | several | - | ALAS2 | -
(reversible) (No3) | 0.00030193 prot_Q9UBL6 [cytosol] + pmet_HMR_3939_REV [mitochondria] => 2-amino-3-oxoadipate [mitochondria] + CoA [mitochondria] | several | - | CPNE7 | -
(No2) | 2.2474e-07 prot_P21549 [cytosol] + pmet_HMR_4788 [mitochondria] => glycine [mitochondria] + pyruvate [mitochondria] | several | - | AGXT | -
(No2) | 1.8519e-05 prot_Q8WU03 [cytosol] + pmet_HMR_3772 [mitochondria] => 3-methylcrotonyl-CoA [mitochondria] + glycine [mitochondria] | several | - | GLYATL2 | -
(No3) | 1.4172e-07 prot_Q969I3 [cytosol] + pmet_HMR_3772 [mitochondria] => 3-methylcrotonyl-CoA [mitochondria] + glycine [mitochondria] | several | - | GLYATL1 | -
(reversible) (No2) | 8.6806e-05 prot_Q8WU03 [cytosol] + pmet_HMR_3772_REV [mitochondria] => 3-methylcrotonoylglycine [mitochondria] + CoA [mitochondria] + H+ [mitochondria] | several | - | GLYATL2 | -
(reversible) (No3) | 8.6806e-05 prot_Q969I3 [cytosol] + pmet_HMR_3772_REV [mitochondria] => 3-methylcrotonoylglycine [mitochondria] + CoA [mitochondria] + H+ [mitochondria] | several | - | GLYATL1 | -
(No2) | 1.8519e-05 prot_Q8WU03 [cytosol] + pmet_HMR_3771 [mitochondria] => glycine [mitochondria] + isovaleryl-CoA [mitochondria] | several | - | GLYATL2 | -
(No3) | 1.4172e-07 prot_Q969I3 [cytosol] + pmet_HMR_3771 [mitochondria] => glycine [mitochondria] + isovaleryl-CoA [mitochondria] | several | - | GLYATL1 | -
(reversible) (No2) | 8.6806e-05 prot_Q8WU03 [cytosol] + pmet_HMR_3771_REV [mitochondria] => CoA [mitochondria] + H+ [mitochondria] + isovalerylglycine [mitochondria] | several | - | GLYATL2 | -
(reversible) (No3) | 8.6806e-05 prot_Q969I3 [cytosol] + pmet_HMR_3771_REV [mitochondria] => CoA [mitochondria] + H+ [mitochondria] + isovalerylglycine [mitochondria] | several | - | GLYATL1 | -
(reversible) (No1) | FADH2 [mitochondria] + tiglyl-CoA [mitochondria] + 6.825e-06 prot_P45954 [cytosol] => 2-methylbutyryl-CoA [mitochondria] + FAD [mitochondria] | several | - | ACADSB | -
(reversible) (No2) | 1.8519e-05 prot_Q8WU03 [cytosol] + pmet_HMR_3782_REV [mitochondria] => 2-methylbutyryl-CoA [mitochondria] + glycine [mitochondria] | several | - | GLYATL2 | -
(reversible) (No3) | 1.4172e-07 prot_Q969I3 [cytosol] + pmet_HMR_3782_REV [mitochondria] => 2-methylbutyryl-CoA [mitochondria] + glycine [mitochondria] | several | - | GLYATL1 | -
(No2) | 8.6806e-05 prot_Q8WU03 [cytosol] + pmet_HMR_3782 [mitochondria] => 2-methylbutyrylglycine [mitochondria] + CoA [mitochondria] + H+ [mitochondria] | several | - | GLYATL2 | -
(No3) | 8.6806e-05 prot_Q969I3 [cytosol] + pmet_HMR_3782 [mitochondria] => 2-methylbutyrylglycine [mitochondria] + CoA [mitochondria] + H+ [mitochondria] | several | - | GLYATL1 | -
(reversible) (No1) | FAD [mitochondria] + isobutyryl-CoA [mitochondria] + 6.825e-06 prot_P45954 [cytosol] => FADH2 [mitochondria] + methacrylyl-CoA [mitochondria] | several | - | ACADSB | -
(No1) | FADH2 [mitochondria] + methacrylyl-CoA [mitochondria] + 6.825e-06 prot_P45954 [cytosol] => FAD [mitochondria] + isobutyryl-CoA [mitochondria] | several | - | ACADSB | -
(No2) | pmet_HMR_3750 [mitochondria] + 1.8519e-05 prot_Q8WU03 [cytosol] => glycine [mitochondria] + isobutyryl-CoA [mitochondria] | several | - | GLYATL2 | -
(No3) | pmet_HMR_3750 [mitochondria] + 1.4172e-07 prot_Q969I3 [cytosol] => glycine [mitochondria] + isobutyryl-CoA [mitochondria] | several | - | GLYATL1 | -
(arm) | ATP + creatine => pmet_HMR_4584 | cytosol | - | CKM or CKMT2 or CKB or CKMT1A or CKMT1B | -
(No1) | 6.6613e-07 prot_P06732 + pmet_HMR_4584 => ADP + creatine-phosphate + H+ | cytosol | - | CKM | -
(reversible) (arm) | ADP + creatine-phosphate + H+ => pmet_HMR_4584_REV | cytosol | - | CKM or CKMT2 or CKB or CKMT1A or CKMT1B | -
(reversible) (No1) | 5.7475e-07 prot_P06732 + pmet_HMR_4584_REV => ATP + creatine | cytosol | - | CKM | -
(reversible) (No2) | 5.7475e-07 prot_P17540 + pmet_HMR_4584_REV => ATP + creatine | cytosol | - | CKMT2 | -
(reversible) (No3) | 5.7475e-07 prot_P12277 + pmet_HMR_4584_REV => ATP + creatine | cytosol | - | CKB | -
(reversible) (No4) | 5.7475e-07 prot_P12532 + pmet_HMR_4584_REV => ATP + creatine | cytosol | - | CKMT1A | -
(No2) | 6.6613e-07 prot_P17540 + pmet_HMR_4584 => ADP + creatine-phosphate + H+ | cytosol | - | CKMT2 | -
(No3) | 6.6613e-07 prot_P12277 + pmet_HMR_4584 => ADP + creatine-phosphate + H+ | cytosol | - | CKB | -
(No4) | 6.6613e-07 prot_P12532 + pmet_HMR_4584 => ADP + creatine-phosphate + H+ | cytosol | - | CKMT1A | -
(No1) | glyoxalate + H+ + NADPH + 4.1459e-06 prot_Q9UBQ7 => glycolate + NADP+ | cytosol | - | GRHPR | -
(arm) | glycolate + O2 => pmet_HMR_7703 | cytosol | - | HAO1 or HAO2 | -
(No1) | pmet_HMR_7703 + 8.9031e-06 prot_Q9UJM8 => glyoxalate + H2O2 | cytosol | - | HAO1 | -
(No2) | pmet_HMR_7703 + 8.9031e-06 prot_Q9NYQ3 => glyoxalate + H2O2 | cytosol | - | HAO2 | -
(reversible) (No1) | glycolate + NADP+ + 4.1459e-06 prot_Q9UBQ7 => glyoxalate + H+ + NADPH | cytosol | - | GRHPR | -